Glycerolipid metabolism in Eumeta japonica

Class: Lipid metabolism. Proteins placed by automatic annotation (unreviewed entries).

Member: diacylglycerol kinase (ATP) (EC 2.7.1.107); acylglycerol kinase (EC 2.7.1.94); ceramide kinase (EC 2.7.1.138). Genes: AGK (EVAR_90275_1, A0A4C1Z616)
  a 1,2-diacyl-sn-glycerol + ATP = a 1,2-diacyl-sn-glycero-3-phosphate + ADP + H(+) [RHEA:10272]
  1,2-di-(9Z-octadecenoyl)-sn-glycerol + ATP = 1,2-di-(9Z-octadecenoyl)-sn-glycero-3-phosphate + ADP + H(+) [RHEA:40327]
  a monoacylglycerol + ATP = a monoacyl-sn-glycero-3-phosphate + ADP + H(+) [RHEA:19293]
  1-hexadecanoyl-sn-glycerol + ATP = 1-hexadecanoyl-sn-glycero-3-phosphate + ADP + H(+) [RHEA:43308]
  N-(hexanoyl)sphing-4-enine + ATP = N-hexanoylsphing-4-enine 1-phosphate + ADP + H(+) [RHEA:43312]
  2-(5Z,8Z,11Z,14Z-eicosatetraenoyl)-glycerol + ATP = 2-(5Z,8Z,11Z,14Z-eicosatetraenoyl)-sn-glycero-3-phosphate + ADP + H(+) [RHEA:43316]
  a 1-acyl-sn-glycerol + ATP = a 1-acyl-sn-glycero-3-phosphate + ADP + H(+) [RHEA:33747]
  1-(5Z,8Z,11Z,14Z-eicosatetraenoyl)-sn-glycerol + ATP = 1-(5Z,8Z,11Z,14Z-eicosatetraenoyl)-sn-glycero-3-phosphate + ADP + H(+) [RHEA:43328]
  a 2-acylglycerol + ATP = a 2-acyl-sn-glycerol 3-phosphate + ADP + H(+) [RHEA:39847]
  an N-acylsphing-4-enine + ATP = an N-acylsphing-4-enine 1-phosphate + ADP + H(+) [RHEA:17929]
  1-(9Z-octadecenoyl)-sn-glycerol + ATP = 1-(9Z-octadecenoyl)-sn-glycero-3-phosphate + ADP + H(+) [RHEA:41079]
